L-serine biosynthesis in Desulfofundulus australicus DSM 11792

Class: Amino-acid biosynthesis. Proteins placed by automatic annotation (unreviewed entries).

Sub-pathway: L-serine from 3-phospho-D-glycerate
Step 1 of 3: phosphoglycerate dehydrogenase (EC 1.1.1.95); 2-oxoglutarate reductase (EC 1.1.1.399). Genes: SAMN02745218_01948 (A0A1M5ALM3)
  (2R)-3-phosphoglycerate + NAD(+) = 3-phosphooxypyruvate + NADH + H(+) [RHEA:12641]
  (R)-2-hydroxyglutarate + NAD(+) = 2-oxoglutarate + NADH + H(+) [RHEA:49612]
